# Multi-process regulation > TOR (Target Of Rapamycin) signalling > TOR kinase substrates > TOR-dependent ribosomal protein S6 kinase (S6K)

Organism: Lolium perenne
Source: MapMan bin assignment (PLAZA 5.0)

Genes assigned to this bin (2):
- V3.Lp_chr2_0G3162
- V3.Lp_chr4_0G21008

Identifier: 27.10.2.1
Parent bin: Multi-process regulation > TOR (Target Of Rapamycin) signalling > TOR kinase substrates
